EMBL GEMs Bacillus weihaiensis Alg07: Alternate Carbon Metabolism
Organism: Bacillus weihaiensis Alg07
71 reactions and 64 genes.
The model file names no subsystems; reactions are grouped by the subsystem or pathway that their identifiers have in BiGG, VMH, KEGG or MetaCyc, so a group may be only a fragment of its pathway.

1. 5-dehydro-D-gluconate reductase (5DGLCNR), EC 1.1.1.69
   5-Dehydro-D-gluconate + H+ + Nicotinamide adenine dinucleotide phosphate - reduced <=> D-Gluconate + Nicotinamide adenine dinucleotide phosphate  (cytosol)
   Genes: WP_072580299.1

2. Gluconokinase (GNK), EC 2.7.1.12
   ATP + D-Gluconate => 6-Phospho-D-gluconate + ADP + H+  (cytosol)
   Genes: WP_099092755.1

3. Aldehyde dehydrogenase (butanal, NAD) (ALDD4)
   Butanal + H2O + Nicotinamide adenine dinucleotide => Butyrate (n-C4:0) + 2 H+ + Nicotinamide adenine dinucleotide - reduced  (cytosol)
   Genes: WP_072579505.1

4. Allantoate amidohydrolase (ALLTAMH), EC 3.5.3.9
   Allantoate + 2 H+ + 2 H2O => CO2 + 2 Ammonium + (-)-Ureidoglycolate  (cytosol)
   Genes: WP_072581241.1

5. N-acetyl-D-mannosamine kinase (AMANK), EC 2.7.1.60
   N-Acetyl-D-mannosamine + ATP => N-Acetyl-D-mannosamine 6-phosphate + ADP + H+  (cytosol)
   Genes: WP_072578429.1

6. N-acetylmannosamine 6-phosphate epimerase (AMANAPEr), EC 5.1.3.9
   N-Acetyl-D-mannosamine 6-phosphate <=> N-Acetyl-D-glucosamine 6-phosphate  (cytosol)

7. N-acetylglucosamine-6-phosphate deacetylase (AGDC), EC 3.5.1.25
   N-Acetyl-D-glucosamine 6-phosphate + H2O => Acetate + D-Glucosamine 6-phosphate  (cytosol)
   Genes: WP_072580796.1

8. Glucosamine-6-phosphate deaminase (G6PDA), EC 3.5.99.6
   D-Glucosamine 6-phosphate + H2O => D-Fructose 6-phosphate + Ammonium  (cytosol)
   Genes: WP_072580797.1

9. D-fructose 6-phosphate phosphatase (F6PP)
   D-Fructose 6-phosphate + H2O => D-Fructose + Phosphate  (cytosol)
   Genes: WP_072578491.1 or WP_072579585.1 or WP_072580919.1 or WP_083584424.1

10. Xylose isomerase (XYLI2), EC 5.3.1.5
   D-Glucose <=> D-Fructose  (cytosol)

11. Mannitol-1-phosphate 5-dehydrogenase (M1PD), EC 1.1.1.17
   D-Mannitol 1-phosphate + Nicotinamide adenine dinucleotide <=> D-Fructose 6-phosphate + H+ + Nicotinamide adenine dinucleotide - reduced  (cytosol)
   Genes: WP_072581702.1

12. Mannose-6-phosphate isomerase (MAN6PI), EC 5.3.1.8
   D-Mannose 6-phosphate <=> D-Fructose 6-phosphate  (cytosol)
   Genes: WP_072578411.1 or WP_072578476.1 or WP_083584444.1

13. L-fucose isomerase (ARABDI), EC 5.3.1.3
   D Arabinose <=> D-Ribulose  (cytosol)
   Genes: WP_072579956.1

14. Arginine deiminase (ARGDr), EC 3.5.3.6
   L-Arginine + H2O => L-Citrulline + Ammonium  (cytosol)
   Genes: WP_072581653.1

15. 3,5-cyclic-nucleotide phosphodiesterase (CDGUNPD)
   H2O + Cyclic diguanosine monophosphate => H+ + 5-Phosphoguanylyl(3->5)guanosine  (cytosol)
   Genes: WP_072578452.1 or WP_072578647.1 or WP_072579684.1 or WP_072580281.1 or WP_072580380.1 or WP_072581242.1 or WP_072581559.1 or WP_083584390.1 or WP_083584468.1 or WP_083584486.1

16. Cytidine hydrolase (CYTDH), EC 3.2.2.8
   Cytidine + H2O => Cytosine + D-Ribose  (cytosol)
   Genes: WP_072581799.1

17. Ribokinase (RBK), EC 2.7.1.15
   ATP + D-Ribose => ADP + H+ + Alpha-D-Ribose 5-phosphate  (cytosol)
   Genes: WP_072578384.1

18. Phosphopentomutase (PPM), EC 5.4.2, 5.4.2.2, 5.4.2.7
   Alpha-D-Ribose 1-phosphate <=> Alpha-D-Ribose 5-phosphate  (cytosol)
   Genes: WP_072579319.1

19. Ribose 5-phosphate phosphatase (R5PP)
   H2O + Alpha-D-Ribose 5-phosphate => Phosphate + D-Ribose  (cytosol)
   Genes: WP_072578491.1 or WP_072579585.1 or WP_072580919.1 or WP_083584424.1

20. 2-dehydro-3-deoxygluconokinase (DDGLK), EC 2.7.1.45
   2-Dehydro-3-deoxy-D-gluconate + ATP => 2-Dehydro-3-deoxy-D-gluconate 6-phosphate + ADP + H+  (cytosol)
   Genes: WP_072578481.1

21. Deoxyribokinase (DRBK), EC 2.7.1.15
   ATP + Deoxyribose => 2-Deoxy-D-ribose 5-phosphate + ADP + H+  (cytosol)
   Genes: WP_072578384.1

22. Deoxyribose-phosphate aldolase (DRPA), EC 4.1.2.4
   2-Deoxy-D-ribose 5-phosphate => Acetaldehyde + Glyceraldehyde 3-phosphate  (cytosol)
   Genes: WP_072579123.1

23. Aldehyde dehydrogenase (acetaldehyde, NAD) (ALDD2x), EC 1.2.1.5
   Acetaldehyde + H2O + Nicotinamide adenine dinucleotide => Acetate + 2 H+ + Nicotinamide adenine dinucleotide - reduced  (cytosol)
   Genes: WP_072578222.1 or WP_072579505.1

24. Tagatose-bisphosphate aldolase (TGBPA), EC 4.1.2.40
   D-Tagatose 1,6-biphosphate <=> Dihydroxyacetone phosphate + Glyceraldehyde 3-phosphate  (cytosol)

25. Alkaline phosphatase (ALKP), EC 3.1.3.2
   Dihydroxyacetone phosphate + H2O => Dihydroxyacetone + Phosphate  (cytosol)
   Genes: WP_083584464.1

26. Phosphopentomutase 2 (deoxyribose) (PPM2), EC 5.4.2.7
   2-Deoxy-D-ribose 1-phosphate <=> 2-Deoxy-D-ribose 5-phosphate  (cytosol)
   Genes: WP_072579319.1

27. Beta-fructofuranosidase (FFSD), EC 3.2.1.26
   H2O + Sucrose 6-phosphate => D-Fructose + D-Glucose 6-phosphate  (cytosol)
   Genes: WP_072579852.1

28. Phosphoglucomutase (PGMT), EC 5.4.2.5
   D-Glucose 1-phosphate <=> D-Glucose 6-phosphate  (cytosol)
   Genes: WP_072580810.1 or WP_072581407.1

29. Fructose-1-phosphate kinase (FRUK), EC 2.7.1.56
   ATP + D-Fructose 1-phosphate => ADP + D-Fructose 1,6-bisphosphate + H+  (cytosol)
   Genes: WP_072580234.1

30. A-galactosidase (melibiose) (GALS3), EC 3.2.1.22
   H2O + Melibiose => D-Galactose + D-Glucose  (cytosol)
   Genes: WP_072580602.1 or WP_072580971.1

31. Galactokinase (GALKr), EC 2.7.1.6
   ATP + D-Galactose <=> ADP + Alpha-D-Galactose 1-phosphate + H+  (cytosol)
   Genes: WP_072580576.1 or WP_072580861.1

32. UDPglucose--hexose-1-phosphate uridylyltransferase (UGLT), EC 2.7.7.12
   Alpha-D-Galactose 1-phosphate + UDPglucose <=> D-Glucose 1-phosphate + UDPgalactose  (cytosol)

33. UDPglucose 4-epimerase (UDPG4E), EC 5.1.3.2
   UDPglucose <=> UDPgalactose  (cytosol)
   Genes: WP_072578343.1 or WP_072580575.1 or WP_072580857.1 or WP_072581686.1

34. Glucuronate isomerase (D-glucuronate) (GUI1), EC 5.3.1.12
   D-Glucuronate <=> D-Fructuronate  (cytosol)
   Genes: WP_072580599.1

35. Glucuronate isomerase (D-galacturonate) (GUI2), EC 5.3.1.12
   D-Galacturonate <=> D-Tagaturonate  (cytosol)
   Genes: WP_072580599.1

36. 3-hydroxyadipyl-CoA dehydrogenase (NAD+) (HADPCOADH3), EC 1.1.1.35
   (3S)-3-Hydroxyadipyl-CoA + Nicotinamide adenine dinucleotide <=> H+ + Nicotinamide adenine dinucleotide - reduced + 3-Oxoadipyl-CoA  (cytosol)

37. Hydroxypyruvate reductase (NADH) (HPYRRx), EC 1.1.1.81
   H+ + Hydroxypyruvate + Nicotinamide adenine dinucleotide - reduced => (R)-Glycerate + Nicotinamide adenine dinucleotide  (cytosol)
   Genes: WP_072578598.1 or WP_083584441.1

38. Hydroxypyruvate reductase (NADPH) (HPYRRy), EC 1.1.1.81
   H+ + Hydroxypyruvate + Nicotinamide adenine dinucleotide phosphate - reduced => (R)-Glycerate + Nicotinamide adenine dinucleotide phosphate  (cytosol)
   Genes: WP_072578598.1

39. B-galactosidase (LACZ), EC 3.2.1.23
   H2O + Lactose => D-Galactose + D-Glucose  (cytosol)
   Genes: WP_072580972.1

40. Lactaldehyde dehydrogenase (LCADi), EC 1.2.1.22
   H2O + L-Lactaldehyde + Nicotinamide adenine dinucleotide => 2 H+ + L-Lactate + Nicotinamide adenine dinucleotide - reduced  (cytosol)
   Genes: WP_072578222.1 or WP_072579505.1

41. Lacaldehyde reductase (S-propane-1,2-diol forming) (LCARS), EC 1.1.1.77
   H+ + L-Lactaldehyde + Nicotinamide adenine dinucleotide - reduced <=> (S)-Propane-1,2-diol + Nicotinamide adenine dinucleotide  (cytosol)
   Genes: WP_072581248.1

42. Maltodextrin glucosidase (maltoheptaose) (MLTG5), EC 3.2.1.20
   H2O + Maltoheptaose => D-Glucose + Maltohexaose  (cytosol)
   Genes: WP_072580602.1

43. Maltodextrin glucosidase (maltohexaose) (MLTG4), EC 3.2.1.20
   H2O + Maltohexaose => D-Glucose + Maltopentaose  (cytosol)
   Genes: WP_072580602.1

44. Maltodextrin glucosidase (maltopentaose) (MLTG3), EC 3.2.1.74
   H2O + Maltopentaose => D-Glucose + Maltotetraose  (cytosol)
   Genes: WP_072580602.1

45. Maltodextrin glucosidase (maltotetraose) (MLTG2)
   H2O + Maltotetraose => D-Glucose + Maltotriose  (cytosol)
   Genes: WP_072580602.1

46. Maltodextrin glucosidase (maltotriose) (MLTG1), EC 3.2.1.20
   H2O + Maltotriose => D-Glucose + Maltose  (cytosol)
   Genes: WP_072580602.1

47. Methylmalonyl-CoA mutase (MMM)
   Succinyl-CoA => (S)-Methylmalonyl-CoA  (cytosol)
   Genes: WP_072579265.1

48. Methylmalonyl-CoA decarboxylase (MMCD), EC 4.1.1.9
   H+ + (S)-Methylmalonyl-CoA => CO2 + Propanoyl-CoA  (cytosol)

49. Phosphate acetyltransferase (PTA2), EC 2.3.1.8
   Phosphate + Propanoyl-CoA => Coenzyme A + Propanoyl phosphate  (cytosol)
   Genes: WP_072578108.1

50. Propionate kinase (PPAKr), EC 2.7.2.15
   ADP + Propanoyl phosphate <=> ATP + Propionate (n-C3:0)  (cytosol)
   Genes: WP_072578875.1

51. Methylmalonyl-CoA epimerase (MME), EC 5.1.99.1
   (R)-Methylmalonyl-CoA <=> (S)-Methylmalonyl-CoA  (cytosol)
   Genes: WP_072579273.1

52. Methylmalonyl-CoA mutase (MMM2), EC 5.4.99.2
   Succinyl-CoA => (R)-Methylmalonyl-CoA  (cytosol)
   Genes: WP_072579265.1

53. 3-oxoacid CoA-transferase (Succinyl-CoA: 3-methylbutanoate) (OCOAT2r)
   Succinyl-CoA + 3-Methylbutanoic acid <=> Succinate + Isovaleryl-CoA  (cytosol)

54. 4-methyl-2-oxopentaoate dehydrogenase (ferredoxin) (VOR1b)
   4-Methyl-2-oxopentanoate + Coenzyme A + Ferredoxin (oxidized form 4:2) <=> CO2 + H+ + Isovaleryl-CoA + Ferredoxin (reduced form 4:2)  (cytosol)

55. 3-methyl-2-oxobutanoate dehydrogenase (ferredoxin) (VOR2b)
   3-Methyl-2-oxobutanoate + Coenzyme A + Ferredoxin (oxidized form 4:2) <=> CO2 + H+ + Isobutyryl-CoA + Ferredoxin (reduced form 4:2)  (cytosol)

56. 3-methyl-2-oxopentanoate dehydrogenase (ferredoxin) (VOR3b)
   (S)-3-Methyl-2-oxopentanoate + Coenzyme A + Ferredoxin (oxidized form 4:2) <=> CO2 + H+ + 2-Methylbutanoyl-CoA + Ferredoxin (reduced form 4:2)  (cytosol)

57. Phenylacetate-CoA ligase (PACCOAL), EC 6.2.1.30
   ATP + Coenzyme A + Phenylacetic acid => AMP + Phenylacetyl-CoA + Diphosphate  (cytosol)
   Genes: WP_072579665.1

58. Phosphofructokinase (PFK_2), EC 2.7.1.56
   ATP + D-Tagatose 6-phosphate => ADP + H+ + D-Tagatose 1,6-biphosphate  (cytosol)
   Genes: WP_072578897.1

59. Phosphoglycolate phosphatase (PGLYCP), EC 3.1.3.18
   2-Phosphoglycolate + H2O => Glycolate + Phosphate  (cytosol)
   Genes: WP_072578432.1 or WP_072580810.1 or WP_072580909.1

60. Glycolate oxidase (GLYCTO2)
   Glycolate + Ubiquinone-8 => Glyoxylate + Ubiquinol-8  (cytosol)
   Genes: WP_072578072.1

61. Glycolate oxidase (GLYCTO3)
   Glycolate + Menaquinone 8 => Glyoxylate + Menaquinol 8  (cytosol)
   Genes: WP_072578072.1

62. Glycolate oxidase (GLYCTO4)
   2-Demethylmenaquinone 8 + Glycolate => 2-Demethylmenaquinol 8 + Glyoxylate  (cytosol)
   Genes: WP_072578072.1

63. Phosphomannomutase (PMANM), EC 5.4.2.8
   D-Mannose 1-phosphate <=> D-Mannose 6-phosphate  (cytosol)
   Genes: WP_072580954.1

64. Mannose 6-phosphate phosphatase (MN6PP)
   H2O + D-Mannose 6-phosphate => D-Mannose + Phosphate  (cytosol)
   Genes: WP_072578491.1 or WP_072578595.1 or WP_072579585.1 or WP_072580919.1 or WP_083584424.1

65. Hexokinase (D-mannose:ATP) (HEX4), EC 2.7.1.7
   ATP + D-Mannose => ADP + H+ + D-Mannose 6-phosphate  (cytosol)

66. Sucrose hydrolyzing enzyme (SUCR), EC 3.2.1.48
   H2O + Sucrose => D-Fructose + D-Glucose  (cytosol)
   Genes: WP_072579852.1

67. Trehalose-6-phosphate hydrolase (TRE6PH), EC 3.2.1.93
   H2O + Alpha,alpha'-Trehalose 6-phosphate => D-Glucose 6-phosphate + D-Glucose  (cytosol)
   Genes: WP_072578066.1

68. Alpha,alpha-trehalase (TREH), EC 3.2.1.28
   H2O + Trehalose => 2 D-Glucose  (cytosol)

69. Uridine hydrolase (URIH), EC 3.2.2.3
   H2O + Uridine => D-Ribose + Uracil  (cytosol)
   Genes: WP_072581799.1

70. Glycerol-3-phosphatase (G3PT), EC 3.1.3.21
   Glycerol 3-phosphate + H2O => Glycerol + Phosphate  (cytosol)
   Genes: WP_072578491.1 or WP_072579585.1 or WP_072580919.1 or WP_083584424.1

71. Glycerol kinase (GLYK), EC 2.7.1.30
   ATP + Glycerol => ADP + Glycerol 3-phosphate + H+  (cytosol)
   Genes: WP_072581399.1

Genes: WP_072580299.1, WP_072580796.1, WP_072578222.1, WP_072579505.1, WP_083584464.1, WP_072581241.1, WP_072578429.1, WP_072579956.1, WP_072581653.1, WP_072578452.1, WP_072578647.1, WP_072579684.1, WP_072580281.1, WP_072580380.1, WP_072581242.1, WP_072581559.1, WP_083584390.1, WP_083584468.1, WP_083584486.1, WP_072581799.1, WP_072578481.1, WP_072578384.1, WP_072579123.1, WP_072578491.1, WP_072579585.1, WP_072580919.1, WP_083584424.1, WP_072579852.1, WP_072580234.1, WP_072580797.1, WP_072580576.1, WP_072580861.1, WP_072580602.1, WP_072580971.1, WP_072578072.1, WP_072581399.1, WP_099092755.1, WP_072580599.1, WP_072578598.1, WP_083584441.1, WP_072580972.1, WP_072581248.1, WP_072581702.1, WP_072578411.1, WP_072578476.1, WP_083584444.1, WP_072579273.1, WP_072579265.1, WP_072578595.1, WP_072579665.1, WP_072578897.1, WP_072578432.1, WP_072580810.1, WP_072580909.1, WP_072581407.1, WP_072580954.1, WP_072578875.1, WP_072579319.1, WP_072578108.1, WP_072578066.1, WP_072578343.1, WP_072580575.1, WP_072580857.1, WP_072581686.1